Lysine biosynthesis in Methanosalsum zhilinae DSM 4017
Subsystem of KBase model GCF_000217995.1, a genome-scale metabolic model of Methanosalsum zhilinae DSM 4017. It holds 7 reactions and 3 genes.
The model file names no subsystems; reactions are grouped by the subsystem or pathway that their identifiers have in BiGG, VMH, KEGG or MetaCyc, so a group may be only a fragment of its pathway.

1. N6-Acetyl-LL-2,6-diaminoheptanedioate amidohydrolase, EC 3.5.1.47
   H2O + N-acetyl-LL-2,6-diaminopimelate <=> Acetate + LL-2,6-Diaminopimelate  (cytosol)
   Genes: MZHIL_RS01675

2. LL-2,6-Diaminoheptanedioate 2-epimerase, EC 5.1.1.7
   LL-2,6-Diaminopimelate <=> meso-2,6-Diaminopimelate  (cytosol)
   Genes: dapF [MZHIL_RS07415]

3. meso-2,6-diaminoheptanedioate carboxy-lyase (L-lysine-forming), EC 4.1.1.20
   H+ + meso-2,6-Diaminopimelate => CO2 + L-Lysine  (cytosol)
   Genes: lysA [MZHIL_RS03495]

4. UDP-N-acetylmuramoyl-L-alanyl-D-glutamate:(L)-meso-2,6-diaminoheptanedioate gamma-ligase (ADP-forming), EC 6.3.2.13
   ATP + meso-2,6-Diaminopimelate + UDP-N-acetylmuramoyl-L-alanyl-D-glutamate => ADP + Phosphate + H+ + UDP-N-acetylmuramoyl-L-alanyl-D-gamma-glutamyl-meso-2-6-diaminopimelate  (cytosol)

5. UDP-N-acetylmuramoyl-L-alanyl-D-glutamyl-meso-2,6-diaminoheptanedioate:D-alanyl-D-alanine ligase(ADP-forming), EC 6.3.2.10, 6.3.2.15
   ATP + Ala-Ala + UDP-N-acetylmuramoyl-L-alanyl-D-gamma-glutamyl-meso-2-6-diaminopimelate => ADP + Phosphate + H+ + UDP-N-acetylmuramoyl-L-alanyl-D-glutamyl-6-carboxy-L-lysyl-D-alanyl- D-alanine  (cytosol)

6. rxn03012, EC 3.5.99.-
   L-2-Amino-6-oxopimelate => H2O + H+ + tetrahydrodipicolinate  (cytosol)

7. 2,3,4,5-Tetrahydrodipicolinate:NADP+ oxidoreductase, EC 1.3.1.26
   NADPH + H+ + Dihydrodipicolinate => NADP + tetrahydrodipicolinate  (cytosol)